Latilactobacillus curvatus
==========================

Carbohydrate-active enzymes of this genome, by CAZy family (locus or protein name [GenBank protein]).
Taxonomy ID: 28038
Lineage: cellular organisms; Bacteria; Bacillati; Bacillota; Bacilli; Lactobacillales; Lactobacillaceae; Latilactobacillus
Glycoside Hydrolases (GH) in 7 proteins; GlycosylTransferases (GT) in 5 proteins; Carbohydrate Esterases (CE) in 2 proteins; Carbohydrate-Binding Modules (CBM) in 1 proteins

GH1 (1): PSR33_07895 [WDC93070.1]
GH13 (1): PSR33_09515 [WDC92792.1]
GH32 (1): PSR33_09525 [WDC92794.1]
GH65 (1): PSR33_10035 [WDC92888.1]
GH170 (1): PSR33_09230 [WDC92745.1]
GHnc (1): PSR33_09650 [WDC92814.1]
GT2 (2): PSR33_08960 (fragment) [WDC92702.1]; PSR33_09210 (fragment) [WDC92741.1]
GT4 (1): PSR33_07210 (fragment) [WDC92939.1]
GT8+GT8 (1): PSR33_09335 [WDC92764.1]
GT51 (1): PSR33_08240 [WDC93106.1]
CE4 (1): PSR33_07840 [WDC93059.1]
CEnc (1): PSR33_09370 [WDC93195.1]
CBM34+GH13 (1): PSR33_10025 [WDC92886.1]